Organism: Fragaria vesca subsp. Vesca
Source: Fvesca_vescaCyc enzyme list, placed on PMN pathways by enzyme name (computationally predicted pathway/genome database)

Reactions in order:
1. trans-caffeate + coenzyme A + ATP => (E)-caffeoyl-CoA + AMP + diphosphate (EC 6.2.1.12)
   no enzyme is linked to this step in the database
2. (E)-caffeoyl-CoA + L-quinate <=> chlorogenate + coenzyme A (EC 2.3.1)
   no enzyme is linked to this step in the database
3. D-glucarate + chlorogenate => 2-O-caffeoylglucarate + L-quinate (EC 2.3.1.98)
   enzyme: chlorogenic acid:glucaric acid O-caffeoyltransferase, encoded by FvH4_4g05740

Genes (1): FvH4_4g05740

Pathway name: caffeoylglucarate biosynthesis

Identifier: PWY-6673
Pathway class: Phenylpropanoid Derivative Biosynthesis
Linked pathways: trans-caffeate -> phenylpropanoid biosynthesis, initial reactions
Evidence in the reference record: computational

Summary (from the reference record of this pathway):
In Solanum lycopersicum cotyledons, the major intermediates of phenylpropanoid metabolism are chlorogenic acid and 2-O-caffeoylglucarate. In quantitative analysis these two compounds appear to be in a precursor-product relation. Protein extracts of tomato cotyledons were able to catalyze the formation of caffeoylglucaric acid when chlorogenic acid was supplied as the acyl donor [PMID 16665274]. Glucaric acid is the oxidation product of glucose and 2-O-caffeoylglucarate is the acylated product. The biosynthesis of the hydrocinnamic acid esters has for long been thought be similar to the caffeic acid ester, the chlorogenic acid. Alternate routes of enzymic synthesis are being pursued such as the possibility of chlorogenic acid acting as an acyl donor molecule for caffeoyltransferases [PMID 16667263]. Leaves of Solanum lycopersicum plants accumulate caffeate esters with quinate, glucarate and galactarate. These esters are formed by the action of three enzymes; caffeate CoA ligase, caffeoyl-CoA quinate caffeoyltransferase and chlorogenate-glucarate caffeoyltransferase as shown in the above pathway [PMID 20880851].
